Organism: Pan troglodytes

Receptors in cell-cell communication lists:
- CRLF2: listed by ConnectomeDB2025; inferred from the human pair; PMID 22915648
- IL7R: listed by ConnectomeDB2025; inferred from the human pair; PMID 11418668

Ligand: TSLP